Protein translocation > endoplasmic reticulum > GET post-translational insertion system > GET4-GET5 scaffold subcomplex
Setaria italica, MapMan bin assignment (PLAZA 5.0)

Identifier: 23.3.2.3
Parent bin: Protein translocation > endoplasmic reticulum > GET post-translational insertion system
Child terms with annotated genes: Protein translocation > endoplasmic reticulum > GET post-translational insertion system > GET4-GET5 scaffold subcomplex > GET3-recruitment component GET4 (1); Protein translocation > endoplasmic reticulum > GET post-translational insertion system > GET4-GET5 scaffold subcomplex > component SGT2 (1)

Protein translocation > endoplasmic reticulum > GET post-translational insertion system > GET4-GET5 scaffold subcomplex > GET3-recruitment component GET4 (1):
- Seita.5G114800

Protein translocation > endoplasmic reticulum > GET post-translational insertion system > GET4-GET5 scaffold subcomplex > component SGT2 (1):
Seita.3G003600
